Organism: Trifolium pratense
Source: PlantRegMap
Method: promoter scan with the factor's binding motif, no further support

Genes with the motif in their promoter (349):
Tp57577_TGAC_v2_gene18391, Tp57577_TGAC_v2_gene24353, Tp57577_TGAC_v2_gene37605, Tp57577_TGAC_v2_gene10181, Tp57577_TGAC_v2_gene39604, Tp57577_TGAC_v2_gene39963, Tp57577_TGAC_v2_gene37878, Tp57577_TGAC_v2_gene5906, Tp57577_TGAC_v2_gene31916, Tp57577_TGAC_v2_gene16222, Tp57577_TGAC_v2_gene32941, Tp57577_TGAC_v2_gene17207, Tp57577_TGAC_v2_gene16382, Tp57577_TGAC_v2_gene26538, Tp57577_TGAC_v2_gene17959, Tp57577_TGAC_v2_gene21971, Tp57577_TGAC_v2_gene29672, Tp57577_TGAC_v2_gene8604, Tp57577_TGAC_v2_gene16478, Tp57577_TGAC_v2_gene445, Tp57577_TGAC_v2_gene19117, Tp57577_TGAC_v2_gene28528, Tp57577_TGAC_v2_gene28661, Tp57577_TGAC_v2_gene19815, Tp57577_TGAC_v2_gene15034,
Tp57577_TGAC_v2_gene10951, Tp57577_TGAC_v2_gene14680, Tp57577_TGAC_v2_gene33692, Tp57577_TGAC_v2_gene37063, Tp57577_TGAC_v2_gene40800, Tp57577_TGAC_v2_gene27303, Tp57577_TGAC_v2_gene31110, Tp57577_TGAC_v2_gene22048, Tp57577_TGAC_v2_gene36296, Tp57577_TGAC_v2_gene21951, Tp57577_TGAC_v2_gene24686, Tp57577_TGAC_v2_gene26513, Tp57577_TGAC_v2_gene20059, Tp57577_TGAC_v2_gene9844, Tp57577_TGAC_v2_gene10437, Tp57577_TGAC_v2_gene16643, Tp57577_TGAC_v2_gene21629, Tp57577_TGAC_v2_gene23578, Tp57577_TGAC_v2_gene32244, Tp57577_TGAC_v2_gene14702, Tp57577_TGAC_v2_gene25805, Tp57577_TGAC_v2_gene24466, Tp57577_TGAC_v2_gene21221, Tp57577_TGAC_v2_gene1731, Tp57577_TGAC_v2_gene18324,
Tp57577_TGAC_v2_gene38768, Tp57577_TGAC_v2_gene22220, Tp57577_TGAC_v2_gene6754, Tp57577_TGAC_v2_gene6052, Tp57577_TGAC_v2_gene38745, Tp57577_TGAC_v2_gene32812, Tp57577_TGAC_v2_gene9162, Tp57577_TGAC_v2_gene24165, Tp57577_TGAC_v2_gene23630, Tp57577_TGAC_v2_gene34971, Tp57577_TGAC_v2_gene12228, Tp57577_TGAC_v2_gene886, Tp57577_TGAC_v2_gene36913, Tp57577_TGAC_v2_gene9758, Tp57577_TGAC_v2_gene7288, Tp57577_TGAC_v2_gene10903, Tp57577_TGAC_v2_gene15243, Tp57577_TGAC_v2_gene10870, Tp57577_TGAC_v2_gene36888, Tp57577_TGAC_v2_gene37348, Tp57577_TGAC_v2_gene20953, Tp57577_TGAC_v2_gene37850, Tp57577_TGAC_v2_gene35981, Tp57577_TGAC_v2_gene5176, Tp57577_TGAC_v2_gene3113,
Tp57577_TGAC_v2_gene9181, Tp57577_TGAC_v2_gene35255, Tp57577_TGAC_v2_gene10888, Tp57577_TGAC_v2_gene30333, Tp57577_TGAC_v2_gene7310, Tp57577_TGAC_v2_gene6723, Tp57577_TGAC_v2_gene7035, Tp57577_TGAC_v2_gene40382, Tp57577_TGAC_v2_gene17258, Tp57577_TGAC_v2_gene6537, Tp57577_TGAC_v2_gene14724, Tp57577_TGAC_v2_gene11170, Tp57577_TGAC_v2_gene17429, Tp57577_TGAC_v2_gene35399, Tp57577_TGAC_v2_gene28822, Tp57577_TGAC_v2_gene38558, Tp57577_TGAC_v2_gene5521, Tp57577_TGAC_v2_gene20366, Tp57577_TGAC_v2_gene39741, Tp57577_TGAC_v2_gene4198, Tp57577_TGAC_v2_gene11101, Tp57577_TGAC_v2_gene23909, Tp57577_TGAC_v2_gene21854, Tp57577_TGAC_v2_gene39429, Tp57577_TGAC_v2_gene2023,
Tp57577_TGAC_v2_gene15799, Tp57577_TGAC_v2_gene8986, Tp57577_TGAC_v2_gene24151, Tp57577_TGAC_v2_gene10427, Tp57577_TGAC_v2_gene35347, Tp57577_TGAC_v2_gene22104, Tp57577_TGAC_v2_gene27629, Tp57577_TGAC_v2_gene31346, Tp57577_TGAC_v2_gene17970, Tp57577_TGAC_v2_gene26971, Tp57577_TGAC_v2_gene16150, Tp57577_TGAC_v2_gene28169, Tp57577_TGAC_v2_gene23306, Tp57577_TGAC_v2_gene13868, Tp57577_TGAC_v2_gene35162, Tp57577_TGAC_v2_gene37149, Tp57577_TGAC_v2_gene29431, Tp57577_TGAC_v2_gene14231, Tp57577_TGAC_v2_gene29854, Tp57577_TGAC_v2_gene2962, Tp57577_TGAC_v2_gene2924, Tp57577_TGAC_v2_gene38551, Tp57577_TGAC_v2_gene13513, Tp57577_TGAC_v2_gene38303, Tp57577_TGAC_v2_gene2315,
Tp57577_TGAC_v2_gene28071, Tp57577_TGAC_v2_gene5200, Tp57577_TGAC_v2_gene33941, Tp57577_TGAC_v2_gene3002, Tp57577_TGAC_v2_gene11889, Tp57577_TGAC_v2_gene5362, Tp57577_TGAC_v2_gene6539, Tp57577_TGAC_v2_gene3940, Tp57577_TGAC_v2_gene7151, Tp57577_TGAC_v2_gene39637, Tp57577_TGAC_v2_gene11183, Tp57577_TGAC_v2_gene14040, Tp57577_TGAC_v2_gene7499, Tp57577_TGAC_v2_gene31663, Tp57577_TGAC_v2_gene14987, Tp57577_TGAC_v2_gene30582, Tp57577_TGAC_v2_gene22991, Tp57577_TGAC_v2_gene10079, Tp57577_TGAC_v2_gene38495, Tp57577_TGAC_v2_gene2300, Tp57577_TGAC_v2_gene32534, Tp57577_TGAC_v2_gene14646, Tp57577_TGAC_v2_gene17103, Tp57577_TGAC_v2_gene15156, Tp57577_TGAC_v2_gene8549,
Tp57577_TGAC_v2_gene29335, Tp57577_TGAC_v2_gene11483, Tp57577_TGAC_v2_gene6981, Tp57577_TGAC_v2_gene13937, Tp57577_TGAC_v2_gene40401, Tp57577_TGAC_v2_gene20804, Tp57577_TGAC_v2_gene1271, Tp57577_TGAC_v2_gene31115, Tp57577_TGAC_v2_gene32091, Tp57577_TGAC_v2_gene40581, Tp57577_TGAC_v2_gene19960, Tp57577_TGAC_v2_gene10869, Tp57577_TGAC_v2_gene11237, Tp57577_TGAC_v2_gene39216, Tp57577_TGAC_v2_gene4809, Tp57577_TGAC_v2_gene27240, Tp57577_TGAC_v2_gene8603, Tp57577_TGAC_v2_gene32029, Tp57577_TGAC_v2_gene16854, Tp57577_TGAC_v2_gene3636, Tp57577_TGAC_v2_gene6175, Tp57577_TGAC_v2_gene9618, Tp57577_TGAC_v2_gene7569, Tp57577_TGAC_v2_gene16789, Tp57577_TGAC_v2_gene13509,
Tp57577_TGAC_v2_gene3816, Tp57577_TGAC_v2_gene10381, Tp57577_TGAC_v2_gene9735, Tp57577_TGAC_v2_gene6544, Tp57577_TGAC_v2_gene30606, Tp57577_TGAC_v2_gene27527, Tp57577_TGAC_v2_gene38417, Tp57577_TGAC_v2_gene33715, Tp57577_TGAC_v2_gene4993, Tp57577_TGAC_v2_gene16277, Tp57577_TGAC_v2_gene12968, Tp57577_TGAC_v2_gene12737, Tp57577_TGAC_v2_gene32938, Tp57577_TGAC_v2_gene453, Tp57577_TGAC_v2_gene3280, Tp57577_TGAC_v2_gene32398, Tp57577_TGAC_v2_gene16767, Tp57577_TGAC_v2_gene5344, Tp57577_TGAC_v2_gene7729, Tp57577_TGAC_v2_gene7493, Tp57577_TGAC_v2_gene10685, Tp57577_TGAC_v2_gene31531, Tp57577_TGAC_v2_gene39858, Tp57577_TGAC_v2_gene37133, Tp57577_TGAC_v2_gene1662,
Tp57577_TGAC_v2_gene24593, Tp57577_TGAC_v2_gene1078, Tp57577_TGAC_v2_gene5830, Tp57577_TGAC_v2_gene23804, Tp57577_TGAC_v2_gene34790, Tp57577_TGAC_v2_gene13638, Tp57577_TGAC_v2_gene10178, Tp57577_TGAC_v2_gene3753, Tp57577_TGAC_v2_gene10504, Tp57577_TGAC_v2_gene24575, Tp57577_TGAC_v2_gene30297, Tp57577_TGAC_v2_gene37055, Tp57577_TGAC_v2_gene1834, Tp57577_TGAC_v2_gene36792, Tp57577_TGAC_v2_gene40241, Tp57577_TGAC_v2_gene16671, Tp57577_TGAC_v2_gene28421, Tp57577_TGAC_v2_gene5578, Tp57577_TGAC_v2_gene10473, Tp57577_TGAC_v2_gene27549, Tp57577_TGAC_v2_gene703, Tp57577_TGAC_v2_gene20941, Tp57577_TGAC_v2_gene40105, Tp57577_TGAC_v2_gene35134, Tp57577_TGAC_v2_gene6867,
Tp57577_TGAC_v2_gene12617, Tp57577_TGAC_v2_gene30832, Tp57577_TGAC_v2_gene22016, Tp57577_TGAC_v2_gene19827, Tp57577_TGAC_v2_gene13611, Tp57577_TGAC_v2_gene36133, Tp57577_TGAC_v2_gene4546, Tp57577_TGAC_v2_gene12249, Tp57577_TGAC_v2_gene3253, Tp57577_TGAC_v2_gene8992, Tp57577_TGAC_v2_gene18936, Tp57577_TGAC_v2_gene22115, Tp57577_TGAC_v2_gene25954, Tp57577_TGAC_v2_gene13979, Tp57577_TGAC_v2_gene30241, Tp57577_TGAC_v2_gene26011, Tp57577_TGAC_v2_gene17426, Tp57577_TGAC_v2_gene3234, Tp57577_TGAC_v2_gene25089, Tp57577_TGAC_v2_gene25031, Tp57577_TGAC_v2_gene1997, Tp57577_TGAC_v2_gene12036, Tp57577_TGAC_v2_gene4083, Tp57577_TGAC_v2_gene29749, Tp57577_TGAC_v2_gene7604,
Tp57577_TGAC_v2_gene26655, Tp57577_TGAC_v2_gene33440, Tp57577_TGAC_v2_gene7935, Tp57577_TGAC_v2_gene15433, Tp57577_TGAC_v2_gene9, Tp57577_TGAC_v2_gene21056, Tp57577_TGAC_v2_gene5755, Tp57577_TGAC_v2_gene35920, Tp57577_TGAC_v2_gene18289, Tp57577_TGAC_v2_gene16627, Tp57577_TGAC_v2_gene29288, Tp57577_TGAC_v2_gene21423, Tp57577_TGAC_v2_gene35316, Tp57577_TGAC_v2_gene15395, Tp57577_TGAC_v2_gene1212, Tp57577_TGAC_v2_gene38593, Tp57577_TGAC_v2_gene3034, Tp57577_TGAC_v2_gene32456, Tp57577_TGAC_v2_gene29658, Tp57577_TGAC_v2_gene20495, Tp57577_TGAC_v2_gene22531, Tp57577_TGAC_v2_gene31113, Tp57577_TGAC_v2_gene33402, Tp57577_TGAC_v2_gene35094, Tp57577_TGAC_v2_gene8438,
Tp57577_TGAC_v2_gene23122, Tp57577_TGAC_v2_gene1277, Tp57577_TGAC_v2_gene28359, Tp57577_TGAC_v2_gene18051, Tp57577_TGAC_v2_gene28746, Tp57577_TGAC_v2_gene29962, Tp57577_TGAC_v2_gene3190, Tp57577_TGAC_v2_gene23975, Tp57577_TGAC_v2_gene4810, Tp57577_TGAC_v2_gene17864, Tp57577_TGAC_v2_gene1743, Tp57577_TGAC_v2_gene2947, Tp57577_TGAC_v2_gene18967, Tp57577_TGAC_v2_gene29373, Tp57577_TGAC_v2_gene5589, Tp57577_TGAC_v2_gene11581, Tp57577_TGAC_v2_gene7488, Tp57577_TGAC_v2_gene474, Tp57577_TGAC_v2_gene29548, Tp57577_TGAC_v2_gene3628, Tp57577_TGAC_v2_gene38236, Tp57577_TGAC_v2_gene34295, Tp57577_TGAC_v2_gene14645, Tp57577_TGAC_v2_gene15063, Tp57577_TGAC_v2_gene9184,
Tp57577_TGAC_v2_gene40097, Tp57577_TGAC_v2_gene25745, Tp57577_TGAC_v2_gene11424, Tp57577_TGAC_v2_gene14917, Tp57577_TGAC_v2_gene7162, Tp57577_TGAC_v2_gene38715, Tp57577_TGAC_v2_gene24503, Tp57577_TGAC_v2_gene14901, Tp57577_TGAC_v2_gene17596, Tp57577_TGAC_v2_gene2251, Tp57577_TGAC_v2_gene21979, Tp57577_TGAC_v2_gene10931, Tp57577_TGAC_v2_gene11914, Tp57577_TGAC_v2_gene7274, Tp57577_TGAC_v2_gene18118, Tp57577_TGAC_v2_gene7145, Tp57577_TGAC_v2_gene36035, Tp57577_TGAC_v2_gene39302, Tp57577_TGAC_v2_gene36738, Tp57577_TGAC_v2_gene9757, Tp57577_TGAC_v2_gene634, Tp57577_TGAC_v2_gene808, Tp57577_TGAC_v2_gene33659, Tp57577_TGAC_v2_gene14725, Tp57577_TGAC_v2_gene22061,
Tp57577_TGAC_v2_gene33271, Tp57577_TGAC_v2_gene36085, Tp57577_TGAC_v2_gene5690, Tp57577_TGAC_v2_gene38592, Tp57577_TGAC_v2_gene31572, Tp57577_TGAC_v2_gene2108, Tp57577_TGAC_v2_gene27259, Tp57577_TGAC_v2_gene2580, Tp57577_TGAC_v2_gene39316, Tp57577_TGAC_v2_gene24206, Tp57577_TGAC_v2_gene11223, Tp57577_TGAC_v2_gene20150, Tp57577_TGAC_v2_gene28259, Tp57577_TGAC_v2_gene21104, Tp57577_TGAC_v2_gene9099, Tp57577_TGAC_v2_gene31650, Tp57577_TGAC_v2_gene6758, Tp57577_TGAC_v2_gene14467, Tp57577_TGAC_v2_gene5076, Tp57577_TGAC_v2_gene37465, Tp57577_TGAC_v2_gene15033, Tp57577_TGAC_v2_gene40822, Tp57577_TGAC_v2_gene13161, Tp57577_TGAC_v2_gene36513

Regulon: Tp57577_TGAC_v2_gene9350 targets
